Pyridoxal phosphate biosynthesis in Brachybacterium faecium DSM 4810

Genome GCF_000023405.1 (Actinomycetota); 3 of 8 orthologous groups present.

- dxs, Deoxyxylulose-5-phosphate synthase (COG1154; EC 2.2.1.7): BFAE_RS07185 (WP_012805057.1, 645 aa)
  D-glyceraldehyde 3-phosphate + pyruvate + H(+) = 1-deoxy-D-xylulose 5-phosphate + CO2
- pdxH, Pyridoxine/pyridoxamine 5'-phosphate oxidase (COG0259; EC 1.4.3.5): BFAE_RS15045 (WP_015776997.1, 227 aa)
  (1) pyridoxamine 5'-phosphate + O2 + H2O = pyridoxal 5'-phosphate + H2O2 + NH4(+). (2) pyridoxine 5'-phosphate + O2 = pyridoxal 5'-phosphate + H2O2
- SNZ1, Pyridoxal 5'-phosphate synthase subunit PdxS (COG0214; EC 4.3.3.6): BFAE_RS00165 (WP_012803695.1, 300 aa)
  aldehydo-D-ribose 5-phosphate + D-glyceraldehyde 3-phosphate + L-glutamine = pyridoxal 5'-phosphate + L-glutamate + phosphate + 3 H2O + H(+)
Not found in this genome: PdxB (COG1052), pdxA (COG1995), pdxJ (COG0854), pdxK (COG2240), SNZ2 (COG0311)
